O-Antigen nucleotide sugar biosynthesis - Wujia chipingensis
KEGG pathway wcp00541
Organism: Wujia chipingensis (Prokaryotes > Bacteria > Clostridia > Wujia)
The steps and any description are KEGG's general ones. This genome's genes are matched to them by orthology.
Class: Metabolism > Glycan biosynthesis and metabolism

[dTDP-L-Rha biosynthesis, Glc-1P => dTDP-L-Rha (module M00793, complete in this genome)]
1. D-Glucose 1-phosphate => dTDP-glucose. dTTP + D-Glucose 1-phosphate <=> Diphosphate + dTDP-glucose (R02328, EC 2.7.7.24). Catalysed by glucose-1-phosphate thymidylyltransferase: rfbA (H9Q76_01150), rfbA (H9Q76_01165).
2. dTDP-glucose => dTDP-4-oxo-6-deoxy-D-glucose. dTDP-glucose <=> dTDP-4-oxo-6-deoxy-D-glucose + H2O (R06513, EC 4.2.1.46). Catalysed by dTDP-glucose 4,6-dehydratase: H9Q76_01145, rfbB (H9Q76_10635).
3. dTDP-4-oxo-6-deoxy-D-glucose <=> dTDP-4-dehydro-beta-L-rhamnose (R06514, EC 5.1.3.13). Catalysed by dTDP-4-dehydrorhamnose 3,5-epimerase: rfbC (H9Q76_01010).
4. dTDP-4-dehydro-beta-L-rhamnose => dTDP-L-rhamnose. dTDP-L-rhamnose + NADP+ <=> dTDP-4-dehydro-beta-L-rhamnose + NADPH + H+ (R02777, EC 1.1.1.133). Catalysed by dTDP-4-dehydrorhamnose reductase: rfbD (H9Q76_01005).

[Further reactions]
UDP-glucose => UDP-glucuronate. UDP-glucose + H2O + 2 NAD+ <=> UDP-glucuronate + 2 NADH + 2 H+ (R00286, EC 1.1.1.22). Catalysed by UDPglucose 6-dehydrogenase: H9Q76_13255.
dTDP-4-oxo-6-deoxy-D-glucose => dTDP-4-amino-4,6-dideoxy-D-galactose. dTDP-4-amino-4,6-dideoxy-D-galactose + 2-Oxoglutarate <=> dTDP-4-oxo-6-deoxy-D-glucose + L-Glutamate (R04438, EC 2.6.1.59). Catalysed by dTDP-4-amino-4,6-dideoxygalactose transaminase: rffA (H9Q76_01105).
UDP-N-acetyl-alpha-D-glucosamine <=> UDP-N-acetyl-D-mannosamine (R00420, EC 5.1.3.14). Catalysed by UDP-N-acetylglucosamine 2-epimerase (non-hydrolysing): wecB (H9Q76_00935).
N-Acetyl-alpha-D-glucosamine 1-phosphate => UDP-N-acetyl-alpha-D-glucosamine. UTP + N-Acetyl-alpha-D-glucosamine 1-phosphate <=> Diphosphate + UDP-N-acetyl-alpha-D-glucosamine (R00416, EC 2.7.7.23). Catalysed by bifunctional UDP-N-acetylglucosamine pyrophosphorylase / glucosamine-1-phosphate N-acetyltransferase: H9Q76_11800, H9Q76_08515.

[Other genes on the map]
galE (H9Q76_10600): UDP-glucose 4-epimerase GalE [K01784; EC 5.1.3.2]
glf (H9Q76_13250): UDP-galactopyranose mutase [K01854; EC 5.4.99.9]

[Modules complete in this genome]
dTDP-L-Rha biosynthesis, Glc-1P => dTDP-L-Rha (M00793)
